KBase model GCF_000204415.1: Inositol phosphate metabolism
Organism: Methanothrix soehngenii GP6
3 reactions and 2 genes.
The model file names no subsystems; reactions are grouped by the subsystem or pathway that their identifiers have in BiGG, VMH, KEGG or MetaCyc, so a group may be only a fragment of its pathway.

1. 1D-myo-Inositol 1-phosphate phosphohydrolase, EC 3.1.3.25
   H2O + Inositol 1-phosphate -> Phosphate + L-Inositol  (cytosol)
   Genes: MCON_RS08890
   KEGG R01185

2. myo-Inositol-1-phosphate synthase
   Inositol 1-phosphate <-> D-glucose-6-phosphate  (cytosol)
   Genes: MCON_RS00115

3. 1D-myo-Inositol 4-phosphate phosphohydrolase, EC 3.1.3.25
   H2O + Inositol 4-phosphate -> Phosphate + L-Inositol  (cytosol)
   Genes: MCON_RS08890
   KEGG R01186